Entner-Doudoroff pathway in Marinobacter gudaonensis

Class: Carbohydrate metabolism. Proteins placed by automatic annotation (unreviewed entries).

Member: phosphogluconate dehydratase (EC 4.2.1.12). Genes: edd (SAMN04488073_0708, A0A1I6GFT6)
  6-phospho-D-gluconate = 2-dehydro-3-deoxy-6-phospho-D-gluconate + H2O [RHEA:17277]
